# Tryptophan metabolism - Cronobacter sakazakii ES15
KEGG pathway csk00380
Organism: Cronobacter sakazakii ES15 (Prokaryotes > Bacteria > Enterobacteria > Cronobacter)
Projected from a reference pathway through KEGG orthologs, so not all of it need apply to this organism.
Class: Metabolism > Amino acid metabolism

## Reactions
3-Hydroxyanthranilate => Cinnavalininate. 2 3-Hydroxyanthranilate + 4 Oxygen <=> Cinnavalininate + 2 Superoxide + 2 Hydrogen peroxide + 2 H+ (R02670, EC 1.11.1.21, 1.11.1.6). Catalysed by catalase: katE (ES15_2296); catalase-peroxidase: katG (ES15_0652).
Indolepyruvate => Indole-3-acetaldehyde. Indolepyruvate <=> Indole-3-acetaldehyde + CO2 (R01974, EC 4.1.1.74). Catalysed by indolepyruvate decarboxylase: ipdC (ES15_1112).
2-Oxoadipate => Glutaryl-CoA. 2-Oxoadipate + CoA + NAD+ <=> Glutaryl-CoA + CO2 + NADH + H+ (R01933, EC 1.2.1.-). Catalysed by dihydrolipoyl dehydrogenase: lpd (ES15_3206); 2-oxoglutarate dehydrogenase E2 component (dihydrolipoamide succinyltransferase): sucB (ES15_2703).
Crotonoyl-CoA => (S)-3-Hydroxybutanoyl-CoA. (S)-3-Hydroxybutanoyl-CoA <=> Crotonoyl-CoA + H2O (R03026, EC 4.2.1.17). Catalysed by 3-hydroxyacyl-CoA dehydrogenase / enoyl-CoA hydratase / 3-hydroxybutyryl-CoA epimerase: fadJ (ES15_1139); 3-hydroxyacyl-CoA dehydrogenase / enoyl-CoA hydratase / 3-hydroxybutyryl-CoA epimerase / enoyl-CoA isomerase: fadB (ES15_3645).
(S)-3-Hydroxybutanoyl-CoA => Acetoacetyl-CoA. (S)-3-Hydroxybutanoyl-CoA + NAD+ <=> Acetoacetyl-CoA + NADH + H+ (R01975, EC 1.1.1.35). Catalysed by 3-hydroxyacyl-CoA dehydrogenase / enoyl-CoA hydratase / 3-hydroxybutyryl-CoA epimerase: fadJ; 3-hydroxyacyl-CoA dehydrogenase / enoyl-CoA hydratase / 3-hydroxybutyryl-CoA epimerase / enoyl-CoA isomerase: fadB.
Acetoacetyl-CoA => Acetyl-CoA. 2 Acetyl-CoA <=> CoA + Acetoacetyl-CoA (R00238, EC 2.3.1.9). Catalysed by acetyl-CoA C-acetyltransferase: atoB (ES15_0718).
